# 676734554 targets

Organism: Sisymbrium irio
Source: PlantRegMap
Method: promoter motif matches that lie in conserved elements or pass the FunTFBS conservation filter

Targets with a functional binding site (FunTFBS) (76):
676780126, 676714830, 676719410, 676765224, 676717422, 676738826, 676735882, 676752312, 676709344, 676754264, 676741718, 676771258, 676720466, 676717910, 676760898, 676712754, 676734744, 676748590, 676709276, 676742226, 676709274, 676789268, 676789558, 676727034, 676775366,
676771502, 676772708, 676713570, 676763262, 676718182, 676785296, 676717588, 676744028, 676720468, 676741442, 676726638, 676758688, 676780024, 676758480, 676763426, 676731004, 676754758, 676720378, 676737766, 676711724, 676747906, 676748514, 676779840, 676717832, 676717608,
676711726, 676756078, 676735186, 676737452, 676762830, 676784714, 676745972, 676781640, 676744098, 676763264, 676756802, 676741720, 676789510, 676744258, 676752804, 676751382, 676752692, 676759334, 676737846, 676728670, 676756836, 676747908, 676739574, 676764280, 676764384,
676759850

Targets with a motif in a conserved element (197):
676708302, 676709252, 676709312, 676709314, 676709822, 676709982, 676710060, 676710088, 676713142, 676714220, 676714684, 676714758, 676714938, 676715028, 676715378, 676715544, 676717160, 676717304, 676717956, 676718018, 676718022, 676718570, 676718688, 676718926, 676719476,
676721130, 676721172, 676721304, 676721386, 676721414, 676721804, 676722102, 676723286, 676723328, 676723528, 676723812, 676724916, 676725574, 676725618, 676726396, 676726524, 676726526, 676726528, 676726612, 676726910, 676727278, 676727314, 676727528, 676727834, 676728292,
676728566, 676729322, 676729654, 676729658, 676730548, 676731188, 676734620, 676735564, 676735730, 676737418, 676737724, 676737762, 676738186, 676739540, 676739662, 676740268, 676740518, 676740630, 676740846, 676741380, 676742232, 676742414, 676742560, 676742656, 676742892,
676742896, 676742984, 676743066, 676743298, 676743306, 676743376, 676743532, 676743904, 676743952, 676744006, 676744174, 676744866, 676745154, 676746008, 676746072, 676746158, 676746160, 676746164, 676746770, 676747150, 676747682, 676748114, 676749400, 676750124, 676750300,
676750678, 676751086, 676751106, 676751246, 676751262, 676751522, 676751948, 676752700, 676752734, 676752770, 676752780, 676752832, 676753178, 676753354, 676753392, 676753394, 676753618, 676753642, 676754438, 676754764, 676754850, 676755016, 676755086, 676755230, 676755280,
676755384, 676755506, 676755892, 676756756, 676757012, 676757312, 676757418, 676758146, 676758242, 676758312, 676758484, 676759344, 676759412, 676759574, 676760254, 676761428, 676762076, 676762492, 676762578, 676762878, 676763022, 676763202, 676763716, 676764346, 676764448,
676764460, 676764552, 676764932, 676765122, 676765468, 676765828, 676767504, 676771550, 676772740, 676773048, 676773512, 676775708, 676775992, 676776616, 676776732, 676777534, 676778378, 676778914, 676779338, 676779348, 676780086, 676780722, 676780754, 676780904, 676781612,
676782036, 676782058, 676782204, 676782248, 676782328, 676782334, 676782616, 676782908, 676783210, 676784514, 676785414, 676785684, 676786174, 676786842, 676787912, 676788092, 676788252, 676789606, 676791482, 676792774, 676794036, 676794644
